A KEGG organism pathway
Organism: Carlito syrichta (Philippine tarsier) (Eukaryotes > Animals > Mammals > Primates)
Genes are placed on KEGG's reference pathway by orthology. The organism may not use every step.

[Reaction sequence 1 (genes listed for only part of it)]
Step 1: L-Aspartate => Iminoaspartate. Reaction R00481 or R07410 or R07407. No gene is listed for this step.
Step 2: Iminoaspartate => Quinolinate. Reaction R04292. No gene is listed for this step.
Step 3: Quinolinate => Nicotinate D-ribonucleotide. Nicotinate D-ribonucleotide + Diphosphate + CO2 <=> Quinolinate + 5-Phospho-alpha-D-ribose 1-diphosphate (R03348, EC 2.4.2.19). Catalysed by nicotinate-nucleotide pyrophosphorylase (carboxylating): QPRT (103270207).
Step 4: Nicotinate D-ribonucleotide <=> Deamino-NAD+. ATP + Nicotinate D-ribonucleotide <=> Diphosphate + Deamino-NAD+ (R03005, EC 2.7.7.1, 2.7.7.18). Catalysed by nicotinamide mononucleotide adenylyltransferase: NMNAT3 (103265176), NMNAT1 (103271172), NMNAT2 (103276967).
Step 5: Deamino-NAD+ => NAD+. ATP + Deamino-NAD+ + L-Glutamine + H2O <=> AMP + Diphosphate + NAD+ + L-Glutamate (R00257, EC 6.3.5.1). Catalysed by NAD+ synthase (glutamine-hydrolysing): 103272880.

[Further reactions]
  Nicotinate D-ribonucleotide <=> Nicotinate. Nicotinate D-ribonucleotide + Diphosphate + ADP + Orthophosphate <=> Nicotinate + 5-Phospho-alpha-D-ribose 1-diphosphate + ATP + H2O + H+ (R01724, EC 6.3.4.21). Catalysed by nicotinate phosphoribosyltransferase: NAPRT (103259044).
  Nicotinate D-ribonucleotide => Nicotinate D-ribonucleoside. Nicotinate D-ribonucleotide + H2O <=> Nicotinate D-ribonucleoside + Orthophosphate (R03346, EC 3.1.3.5). Catalysed by 5'-nucleotidase: 103255941, NT5C1A (103256518), NT5C2 (103268367), NT5M (103274552), NT5C (103275942); 5'-nucleotidase: NT5E (103276319).
  Nicotinate D-ribonucleoside <=> Nicotinate. Nicotinate D-ribonucleoside + Orthophosphate <=> Nicotinate + alpha-D-Ribose 1-phosphate + H+ (R02295, EC 2.4.2.1). Catalysed by purine-nucleoside phosphorylase: PNP (103250422).
  Nicotinate D-ribonucleoside => Nicotinate D-ribonucleotide. Nicotinate D-ribonucleotide + ADP <=> Nicotinate D-ribonucleoside + ATP (R03347, EC 2.7.1.173). Catalysed by nicotinamide/nicotinate riboside kinase: NMRK2 (103250607), NMRK1 (103276911).
  Deamino-NAD+ => Nicotinate D-ribonucleotide. Deamino-NAD+ + H2O <=> AMP + Nicotinate D-ribonucleotide (R03004, EC 3.6.1.22, 3.6.1.9). Catalysed by ectonucleotide pyrophosphatase/phosphodiesterase family member 1/3: ENPP1 (103274445), ENPP3 (103274446); NAD+ diphosphatase: NUDT13 (103266645), NUDT12 (103272046).
  NAD+ => Nicotinamide. NAD+ + H2O <=> Nicotinamide + ADP-ribose (R00102, EC 3.2.2.6). Catalysed by ADP-ribosyl cyclase 2: BST1 (103269336); NAD(+) hydrolase SARM1: SARM1 (103269141).
  Nicotinamide => 1-Methylnicotinamide. S-Adenosyl-L-methionine + Nicotinamide + H+ <=> S-Adenosyl-L-homocysteine + 1-Methylnicotinamide (R01269, EC 2.1.1.1). Catalysed by nicotinamide N-methyltransferase: NNMT (103275892).
  1-Methylnicotinamide => N1-Methyl-4-pyridone-5-carboxamide. 1-Methylnicotinamide + Oxygen + H2O <=> N1-Methyl-4-pyridone-5-carboxamide + Hydrogen peroxide + H+ (R04085, EC 1.2.3.1). Catalysed by aldehyde oxidase: 103271035, 103271036, AOX1 (103272311).
  1-Methylnicotinamide => N1-Methyl-2-pyridone-5-carboxamide. 1-Methylnicotinamide + Oxygen + H2O <=> N1-Methyl-2-pyridone-5-carboxamide + Hydrogen peroxide + H+ (R08408, EC 1.2.3.1). Catalysed by aldehyde oxidase: 103271035, 103271036, AOX1.
  NAD+ => Nicotinamide D-ribonucleotide. NAD+ + H2O <=> AMP + Nicotinamide D-ribonucleotide (R00103, EC 3.6.1.22, 3.6.1.9). Catalysed by ectonucleotide pyrophosphatase/phosphodiesterase family member 1/3: ENPP1, ENPP3; NAD+ diphosphatase: NUDT13, NUDT12.
  Nicotinamide D-ribonucleotide <=> NAD+. ATP + Nicotinamide D-ribonucleotide <=> Diphosphate + NAD+ (R00137, EC 2.7.7.1, 2.7.7.18). Catalysed by nicotinamide mononucleotide adenylyltransferase: NMNAT3, NMNAT1, NMNAT2.
  NAD+ => NADP+. ATP + NAD+ <=> ADP + NADP+ (R00104, EC 2.7.1.23). Catalysed by NAD+ kinase: NADK (103251519), NADK2 (103251985).
  NADP+ => Nicotinamide. NADP+ + Nicotinate <=> Nicotinamide + Nicotinic acid adenine dinucleotide phosphate (R00119, EC 2.4.99.20). Catalysed by ADP-ribosyl cyclase 2: BST1.
  NAD+ => Nicotinamide. NAD+ + Histone N6-acetyl-L-lysine + H2O <=> Nicotinamide + Histone-L-lysine + O-Acetyl-ADP-ribose + H+ (R10633, EC 2.3.1.286). Catalysed by NAD-dependent protein deacetylase sirtuin 1: SIRT1 (103264607); NAD-dependent protein deacetylase sirtuin 2: SIRT2 (103276939); NAD-dependent protein deacetylase sirtuin 3: 103254939; NAD-dependent protein deacetylase/lipoamidase sirtuin 4: SIRT4 (103271799); NAD-dependent protein deacetylase sirtuin 5: SIRT5 (103259152); NAD-dependent protein deacetylase sirtuin 7: SIRT7 (103262780).
  NAD+ => Nicotinamide. NAD+ + Protein N6-acetyl-L-lysine + H2O <=> Nicotinamide + Protein lysine + O-Acetyl-ADP-ribose + H+ (R10634, EC 2.3.1.286). Catalysed by NAD-dependent protein deacetylase sirtuin 1: SIRT1; NAD-dependent protein deacetylase sirtuin 2: SIRT2; NAD-dependent protein deacetylase sirtuin 3: 103254939; NAD-dependent protein deacetylase/lipoamidase sirtuin 4: SIRT4; NAD-dependent protein deacetylase sirtuin 5: SIRT5; NAD-dependent protein deacetylase sirtuin 7: SIRT7.
  NAD+ <=> NADP+. NADPH + NAD+ + H+ <=> NADP+ + NADH + H+ (R13176, EC 7.1.1.1). Catalysed by proton-translocating NAD(P)+ transhydrogenase: NNT (103258636).
  Nicotinamide D-ribonucleotide <=> Nicotinamide. Nicotinamide D-ribonucleotide + Diphosphate <=> Nicotinamide + 5-Phospho-alpha-D-ribose 1-diphosphate (R01271, EC 2.4.2.12). Catalysed by nicotinamide phosphoribosyltransferase: NAMPT (103274315).
  Nicotinamide D-ribonucleotide => Nicotinamide-beta-riboside. Nicotinamide D-ribonucleotide + H2O <=> Nicotinamide-beta-riboside + Orthophosphate (R02323, EC 3.1.3.5). Catalysed by 5'-nucleotidase: 103255941, NT5C1A, NT5C2, NT5M, NT5C; 5'-nucleotidase: NT5E.
  Nicotinamide-beta-riboside <=> Nicotinamide. Nicotinamide-beta-riboside + Orthophosphate <=> Nicotinamide + alpha-D-Ribose 1-phosphate (R02294, EC 2.4.2.1). Catalysed by purine-nucleoside phosphorylase: PNP.
  Nicotinamide-beta-riboside => Nicotinamide D-ribonucleotide. ATP + Nicotinamide-beta-riboside <=> ADP + Nicotinamide D-ribonucleotide (R02324, EC 2.7.1.22). Catalysed by nicotinamide/nicotinate riboside kinase: NMRK2, NMRK1.

The pathway described above: Nicotinate and nicotinamide metabolism - Carlito syrichta (Philippine tarsier)
KEGG pathway csyr00760
Class: Metabolism > Metabolism of cofactors and vitamins

[Modules complete in this genome]
  NAD biosynthesis, tryptophan => quinolinate => NAD (M00912)
